Pathway: Notch signaling pathway - Bombus huntii (Hunt bumble bee)
KEGG pathway bhun04330
Organism: Bombus huntii (Hunt bumble bee) (Eukaryotes > Animals > Insects > Hymenoptera)
Genes are placed on KEGG's reference pathway by orthology. The organism may not use every step.
Class: Environmental Information Processing > Signal transduction

The Notch signaling pathway is an evolutionarily conserved, intercellular signaling mechanism essential for proper embryonic development in all metazoan organisms in the Animal kingdom. The Notch proteins (Notch1-Notch4 in vertebrates) are single-pass receptors that are activated by the Delta (or Delta-like) and Jagged/Serrate families of membrane-bound ligands. They are transported to the plasma membrane as cleaved, but otherwise intact polypeptides. Interaction with ligand leads to two additional proteolytic cleavages that liberate the Notch intracellular domain (NICD) from the plasma membrane. The NICD translocates to the nucleus, where it forms a complex with the DNA binding protein CSL, displacing a histone deacetylase (HDAc)-co-repressor (CoR) complex from CSL. Components of an activation complex, such as MAML1 and histone acetyltransferases (HATs), are recruited to the NICD-CSL complex, leading to the transcriptional activation of Notch target genes.

Interactions and regulation (reference wiring, genes placed by orthology)
Key: -> activation, -| inhibition, => induced expression, =| repressed expression, --- binding, -+- dissociation, ..> indirect effect, -/- lost interaction, ... state change.
fng -> N (inhibition)
N -> dx
N is linked to Su(H) via Notch intracellular domain
Su(H) --- Bx42
Su(H) => Hey
Delta -> N
Ser -> N (inhibition)
Tace -> N
numb -| N
the complex of aph-1 + Psn + pen-2 + Nct -> N
the complex of KAT2A/126868179 [EP300] + mam -> Su(H)
dsh -| N
126864788 [SPEN] -| Su(H)
the complex of HDAC1 + CtBP -| Su(H)
the complex of HDAC1 + gro/126875370 [GRO]/126878350 [GRO] -| Su(H)
the complex of HDAC1 + 126869508 [CIR] -| Su(H)

Genes
Delta (126864272): neurogenic locus protein delta [K06051]
Ser (126872182): protein jagged-1 [K06052]
fng (126863638): fringe glycosyltransferase isoform X1 [K05948; EC 2.4.1.222]
N (126864577): neurogenic locus Notch protein isoform X1 [K02599]
Su(H) (126871540): suppressor of hairless protein [K06053]
Hey (126866717): hairy/enhancer-of-split related with YRPW motif protein-like [K09091]
dsh (126872361): segment polarity protein dishevelled homolog DVL-3 isoform X1 [K02353]
numb (126865713): protein numb isoform X1 [K06057]
dx (126865572): protein deltex [K06058; EC 2.3.2.27]
Tace (126867295): ADAM 17-like protease [K06059; EC 3.4.24.86]
Psn (126871912): presenilin-1 isoform X1 [K04505; EC 3.4.23.-]
pen-2 (126871095): gamma-secretase subunit pen-2 [K06170]
Nct (126871284): nicastrin isoform X1 [K06171]
aph-1 (126867340): gamma-secretase subunit Aph-1 [K06172]
mam (126876808): neurogenic protein mastermind-like isoform X1 [K06061]
126868179: histone acetyltransferase p300 isoform X1 [K04498; EC 2.3.1.48]
KAT2A (126871193): histone acetyltransferase KAT2A [K06062; EC 2.3.1.48]
Bx42 (126873780): puff-specific protein Bx42 [K06063]
CtBP (126874119): C-terminal-binding protein isoform X1 [K04496; EC 1.1.1.428]
gro (126874448): protein groucho isoform X1 [K04497]
126875370: protein groucho-like [K04497]
126878350: protein groucho-like isoform X1 [K04497]
126869508: corepressor interacting with RBPJ 1 [K06066]
126864788: protein split ends isoform X1 [K25100]
HDAC1 (126866196): histone deacetylase HDAC1 isoform X1 [K06067; EC 3.5.1.98]
